Pathway: Phenylalanine metabolism - Chryseotalea sp. WA131a
KEGG pathway chrw00360
Organism: Chryseotalea sp. WA131a (Prokaryotes > Bacteria > Bacteroidota > Chryseotalea)
Genes are placed on KEGG's reference pathway by orthology. The organism may not use every step.
Only part of this genome's gene assignments is listed here.
Class: Metabolism > Amino acid metabolism

Reactions
- Phenylacetyl-CoA => 2-(1,2-Epoxy-1,2-dihydrophenyl)acetyl-CoA. Phenylacetyl-CoA + Oxygen + NADPH + H+ <=> 2-(1,2-Epoxy-1,2-dihydrophenyl)acetyl-CoA + H2O + NADP+ (R09838, EC 1.14.13.149). Catalysed by ring-1,2-phenylacetyl-CoA epoxidase subunit PaaA: paaA (KA713_06480); ring-1,2-phenylacetyl-CoA epoxidase subunit PaaD: paaJ (KA713_06500).
- (3S)-3-Hydroxyadipyl-CoA => 3-Oxoadipyl-CoA. (3S)-3-Hydroxyadipyl-CoA + NAD+ <=> 3-Oxoadipyl-CoA + NADH + H+ (R06941, EC 1.1.1.157). Catalysed by 3-hydroxybutyryl-CoA dehydrogenase: KA713_15575.
- Phenylpyruvate <=> L-Phenylalanine. L-Phenylalanine + 2-Oxoglutarate <=> Phenylpyruvate + L-Glutamate (R00694, EC 2.6.1.9). Catalysed by histidinol-phosphate aminotransferase: hisC (KA713_05900).
- Phenylpyruvate => 2-Hydroxyphenylacetate. Phenylpyruvate + Oxygen <=> 2-Hydroxyphenylacetate + CO2 (R01372, EC 1.13.11.27). Catalysed by 4-hydroxyphenylpyruvate dioxygenase: hppD (KA713_08560).
- L-Phenylalanine => 2-Phenylacetamide. L-Phenylalanine + Oxygen <=> 2-Phenylacetamide + CO2 (R00698, EC 1.11.1.21). Catalysed by catalase-peroxidase: katG (KA713_06055).
